MapMan bin: Amino acid metabolism > biosynthesis > glutamate family > histidine > ribose-phosphate diphosphokinase
Species: Aquilegia oxysepala
Database: MapMan bin assignment (PLAZA 5.0)
Identifier: 4.1.1.2.1
Parent bin: Amino acid metabolism > biosynthesis > glutamate family > histidine

Genes assigned to this bin (2):
- Aqoxy1G01846
- Aqoxy3G01162
